Organism: Dorea longicatena. Proteins placed by automatic annotation (unreviewed entries).

Member: glycine hydroxymethyltransferase (EC 2.1.2.1). Genes: glyA (DW265_05335, A0A414SYG2), glyA (DW265_04005, A0A414T0B9)
  (6R)-5,10-methylene-5,6,7,8-tetrahydrofolate + glycine + H2O = (6S)-5,6,7,8-tetrahydrofolate + L-serine [RHEA:15481]
Member: methylenetetrahydrofolate reductase (NADH) (EC 1.5.1.54); methylenetetrahydrofolate reductase [NAD(P)H] (EC 1.5.1.20). Genes: metF (DW265_00915, A0A174R1A6)
  (6S)-5-methyl-5,6,7,8-tetrahydrofolate + NAD(+) = (6R)-5,10-methylene-5,6,7,8-tetrahydrofolate + NADH + H(+) [RHEA:19821]
Member: formate--tetrahydrofolate ligase (EC 6.3.4.3). Genes: fhs (DW265_04685, A0A3E5GAS3)
  (6S)-5,6,7,8-tetrahydrofolate + formate + ATP = (6R)-10-formyltetrahydrofolate + ADP + phosphate [RHEA:20221]
Member: methenyltetrahydrofolate cyclohydrolase (EC 3.5.4.9); methylenetetrahydrofolate dehydrogenase (NADP(+)) (EC 1.5.1.5). Genes: folD (DW265_09335, A0A414STV2)
  (6R)-5,10-methenyltetrahydrofolate + H2O = (6R)-10-formyltetrahydrofolate + H(+) [RHEA:23700]
  (6R)-5,10-methylene-5,6,7,8-tetrahydrofolate + NADP(+) = (6R)-5,10-methenyltetrahydrofolate + NADPH [RHEA:22812]

Pathway: tetrahydrofolate interconversion (one-carbon metabolism) in Dorea longicatena.
